A KEGG organism pathway
Organism: Levyella massiliensis HGL1
The steps and any description are KEGG's general ones. This genome's genes are matched to them by orthology.
Only part of this genome's gene assignments is listed here.

[Reactions]
Phosphoenolpyruvate => Pyruvate. ATP + Pyruvate <=> ADP + Phosphoenolpyruvate (R00200, EC 2.7.1.40). Catalysed by pyruvate kinase: pyk (ACRQSI_05965).

This pathway is Glycolysis / Gluconeogenesis - Levyella massiliensis HGL1.
KEGG pathway lmas00010
Class: Metabolism > Carbohydrate metabolism
